One subsystem of 13616 (GEMsforTrophicLevels), a genome-scale metabolic model of Monodelphis domestica: 21 reactions and 37 genes.

reaction | equation | compartment | EC | gene rule | PMID
HMR_0001 | chylomicron -> chylomicron remnant + 77243 TAG-chylomicron pool | extracellular | 3.1.1.34, 3.1.1.23 | ABHD6 or ABHD12 or MGLL or LPL or HSPG2 or ENSMODG00000029488 or ENSMODG00000036381 | 3942763, 1279089, 5057882, 8728311, 16200213
Lipoprotein Lipase | H2O + TAG-chylomicron pool -> 1,2-diacylglycerol-chylomicron pool + fatty acid-chylomicron pool | extracellular | 3.1.1.34 | LPL | -
Triacylglycerol Lipase | 1,2-diacylglycerol-chylomicron pool + H2O -> 1-acylglycerol-chylomicron pool + fatty acid-chylomicron pool | extracellular | 3.1.1.3 | LIPG or PNPLA3 or DAGLB or LIPC or LOC100027020 or ENSMODG00000009543 or ENSMODG00000009583 or CEL or PNPLA2 or ENSMODG00000015841 or LOC100020912 or PNPLA4 | -
HMR_0005 | 1-acylglycerol-chylomicron pool + H2O -> glycerol + fatty acid-chylomicron pool | cytosol | 3.1.1.23 | ABHD6 or ABHD12 or MGLL | -
HMR_0449 | FAD + sn-glycerol-3-phosphate -> DHAP + FADH2 | mitochondria | 1.1.5.3 | GPD2 | 7821823, 8687421, 8163052
HMR_0668 | 1,2-diacylglycerol-LD-PI pool + H2O -> 1-acylglycerol-LD-PI pool + H+ + fatty acid pool | cytosol | 3.1.1.3 | LIPG or PNPLA3 or DAGLB or LIPC or LOC100027020 or ENSMODG00000009543 or ENSMODG00000009583 or CEL or PNPLA2 or ENSMODG00000015841 or LOC100020912 or PNPLA4 | 11812220, 15224187
HMR_0683 | 1-acylglycerol-LD-PI pool + H2O -> glycerol + H+ + fatty acid pool | cytosol | 3.1.1.23 | ABHD6 or ABHD12 or MGLL | 15272052, 8526865, 889853, 9341166
HMR_0669 | 1,2-diacylglycerol-LD-PC pool + H2O -> 1-acylglycerol-LD-PC pool + H+ + fatty acid pool | cytosol | 3.1.1.3 | LIPG or PNPLA3 or DAGLB or LIPC or LOC100027020 or ENSMODG00000009543 or ENSMODG00000009583 or CEL or PNPLA2 or ENSMODG00000015841 or LOC100020912 or PNPLA4 | 11812220, 15224187
HMR_0680 | 1-acylglycerol-LD-PC pool + H2O -> glycerol + H+ + fatty acid pool | cytosol | 3.1.1.23 | ABHD6 or ABHD12 or MGLL | 15272052, 8526865, 889853, 9341166
HMR_0670 | 1,2-diacylglycerol-LD-PE pool + H2O -> 1-acylglycerol-LD-PE pool + H+ + fatty acid pool | cytosol | 3.1.1.3 | LIPG or PNPLA3 or DAGLB or LIPC or LOC100027020 or ENSMODG00000009543 or ENSMODG00000009583 or CEL or PNPLA2 or ENSMODG00000015841 or LOC100020912 or PNPLA4 | 11812220, 15224187
HMR_0681 | 1-acylglycerol-LD-PE pool + H2O -> glycerol + H+ + fatty acid pool | cytosol | 3.1.1.23 | ABHD6 or ABHD12 or MGLL | 15272052, 8526865, 889853, 9341166
HMR_0671 | 1,2-diacylglycerol-LD-PS pool + H2O -> 1-acylglycerol-LD-PS pool + H+ + fatty acid pool | cytosol | 3.1.1.3 | LIPG or PNPLA3 or DAGLB or LIPC or LOC100027020 or ENSMODG00000009543 or ENSMODG00000009583 or CEL or PNPLA2 or ENSMODG00000015841 or LOC100020912 or PNPLA4 | 11812220, 15224187
HMR_0682 | 1-acylglycerol-LD-PS pool + H2O -> glycerol + H+ + fatty acid pool | cytosol | 3.1.1.23 | ABHD6 or ABHD12 or MGLL | 15272052, 8526865, 889853, 9341166
Triacylglycerol Lipase | 1,2-diacylglycerol-LD-SM pool + H2O -> 1-acylglycerol-LD-SM pool + H+ + fatty acid pool | cytosol | 3.1.1.3 | LIPG or PNPLA3 or DAGLB or LIPC or LOC100027020 or ENSMODG00000009543 or ENSMODG00000009583 or CEL or PNPLA2 or ENSMODG00000015841 or LOC100020912 or PNPLA4 | 11812220, 15224187
HMR_0684 | 1-acylglycerol-LD-SM pool + H2O -> glycerol + H+ + fatty acid pool | cytosol | 3.1.1.23 | ABHD6 or ABHD12 or MGLL | 15272052, 8526865, 889853, 9341166
HMR_7588 | DHAP + acyl-CoA pool -> acylglycerone-phosphate + CoA | cytosol | 2.3.1.42 | GNPAT | -
HMR_0604 | 1,2-diacylglycerol-LD-TAG pool + ATP -> ADP + H+ + phosphatidate-LD-TAG pool | cytosol | 2.7.1.107 | DGKD or DGKQ or DGKI or DGKE or DGKH or DGKZ or DGKG or ENSMODG00000029746 or DGKB | -
HMR_0605 | 1,2-diacylglycerol-LD-TAG pool + acyl-CoA pool -> CoA + TAG-LD pool | cytosol | 2.3.1.20, 2.3.1.22 | MOGAT3 or DGAT2 or MOGAT2 or DGAT1 or ENSMODG00000014887 or MOGAT1 or ENSMODG00000022785 | 9789033
HMR_0665 | H2O + TAG-LD pool -> 1,2-diacylglycerol-LD-TAG pool + H+ + fatty acid pool | cytosol | 3.1.1.3 | LIPG or PNPLA3 or DAGLB or LIPC or LOC100027020 or ENSMODG00000009543 or ENSMODG00000009583 or CEL or PNPLA2 or ENSMODG00000015841 or LOC100020912 or PNPLA4 | 11812220, 15224187
HMR_0667 | 1,2-diacylglycerol-LD-TAG pool + H2O -> 1-acylglycerol-LD-TG1 pool + H+ + fatty acid pool | cytosol | 3.1.1.3 | LIPG or PNPLA3 or DAGLB or LIPC or LOC100027020 or ENSMODG00000009543 or ENSMODG00000009583 or CEL or PNPLA2 or ENSMODG00000015841 or LOC100020912 or PNPLA4 | 11812220, 15224187
HMR_0679 | 1-acylglycerol-LD-TG1 pool + H2O -> glycerol + H+ + fatty acid pool | cytosol | 3.1.1.23 | ABHD6 or ABHD12 or MGLL | 15272052, 8526865, 889853, 9341166

Subsystem: Acylglycerides metabolism